LHX1: predicted functional interactions
Reactome functional interaction network. Organism: Homo sapiens.

LHX1 has a predicted functional interaction (classifier score) with ISL2 (0.89), LDB1 (0.93), LHX3 (0.89), OTX2 (0.94), SATB2 (0.92).